A KEGG organism pathway
Organism: Minwuia sp. contig_746 (Prokaryotes > Bacteria > Alphaproteobacteria > Minwuia)
Genes are placed on KEGG's reference pathway by orthology. The organism may not use every step.
Only part of this genome's gene assignments is listed here.

[Reactions]
- 1-Hydroxymethylnaphthalene => 1-Naphthaldehyde. 1-Hydroxymethylnaphthalene + NAD+ <=> 1-Naphthaldehyde + NADH + H+ (R06917, EC 1.1.1.1). Catalysed by alcohol dehydrogenase, propanol-preferring: ACMVY4_01880, ACMVY4_12075.
- (2-Naphthyl)methanol => 2-Naphthaldehyde. (2-Naphthyl)methanol + NAD+ <=> 2-Naphthaldehyde + NADH + H+ (R06927, EC 1.1.1.1). Catalysed by alcohol dehydrogenase, propanol-preferring: ACMVY4_01880, ACMVY4_12075.

Name of this pathway: Naphthalene degradation - Minwuia sp. contig_746
KEGG pathway minw00626
Class: Metabolism > Xenobiotics biodegradation and metabolism
